Protoheme biosynthesis in Alkalibacterium gilvum

Class: Porphyrin-containing compound metabolism. Proteins placed by automatic annotation (unreviewed entries).

Member: coproporphyrinogen III oxidase (coproporphyrin-forming) (EC 1.3.3.15). Genes: SAMN04488113_11920 (A0A1H6TCS6)
  coproporphyrinogen III + 3 O2 = coproporphyrin III + 3 H2O2 [RHEA:43436]
